DNA damage response > base excision repair (BER) > uracil repair DNA glycosylase (UNG)
Lactuca sativa, MapMan bin assignment (PLAZA 5.0)

Identifier: 14.5.9
Parent bin: DNA damage response > base excision repair (BER)

Genes assigned to this bin (1):
- Lsat_1_v5_gn_8_32481
